Organism: Rattus norvegicus
Category: Metabolite Pathway / Disease

## Summary
Isovaleric acidemia (IVA) is caused by mutation in the isovaleryl CoA dehydrogenase gene. Isovaleryl CoA dehydrogenase is part of the acyl-CoA dehydrogenase family and is involved in the catabolism of leucine. A defect in this enzyme causes accumulation of ammonia, ketone bodies, Isovaleryl/2-Methylbutyrylcarnitine (C5) in blood; carnitine in plasma; creatinine, and glucose in serum; 3-Hydroxybutyric acid, 3-Hydroxyisovaleric acid, 4-Hydroxyvaleric acid, acetyltryptophan, glycine, acylcarnitin, isovalerylasparagine, isovalerylglycine, isovaleryllysine, isovalerylhistidine and isovaleryltryptophan in urine. Symptoms include encephalopathy, ketosis, metabolic acidosis, pancreatitis, sweaty feet odor, and thrombocytopenia.

## Reactions
1. Oxoglutaric acid + L-Valine => α-Ketoisovaleric acid + L-Glutamic acid; catalysed by Branched-chain-amino-acid aminotransferase, cytosolic (Bcat1); EC 2.6.1.42; in Cytosol
2. Oxoglutaric acid + L-Leucine => Ketoleucine + L-Glutamic acid; catalysed by Branched-chain-amino-acid aminotransferase, cytosolic (Bcat1); EC 2.6.1.42; in Cytosol
3. Oxoglutaric acid + L-Isoleucine => 3-Methyl-2-oxovaleric acid + L-Glutamic acid; catalysed by Branched-chain-amino-acid aminotransferase, cytosolic (Bcat1); EC 2.6.1.42; in Cytosol
4. 3-Hydroxyisovaleryl-CoA => Water + 3-Methylcrotonyl-CoA; catalysed by Enoyl-CoA hydratase, mitochondrial (Echs1); EC 4.2.1.17; in Mitochondrion
5. Oxoglutaric acid + (S)-beta-Aminoisobutyric acid <=> L-Glutamic acid + (S)-Methylmalonic acid semialdehyde; catalysed by 4-aminobutyrate aminotransferase, mitochondrial (Abat); in Mitochondrion
6. NAD + Water + (S)-Methylmalonic acid semialdehyde + Coenzyme A => Propionyl-CoA + Hydrogen carbonate + NADH; catalysed by Methylmalonate-semialdehyde dehydrogenase [acylating], mitochondrial (Aldh6a1); in Mitochondrion
7. Adenosine triphosphate + 3-Methylcrotonyl-CoA + Hydrogen carbonate => 3-Methylglutaconyl-CoA + Adenosine diphosphate; catalysed by Methylcrotonoyl-CoA carboxylase subunit alpha, mitochondrial (Mccc1), Methylcrotonoyl-CoA carboxylase beta chain, mitochondrial (Mccc2); EC 6.4.1.4; in Cytosol
8. Water + 3-Methylglutaconyl-CoA => 3-Hydroxy-3-methylglutaryl-CoA; catalysed by Methylglutaconyl-CoA hydratase, mitochondrial (Auh); EC 4.2.1.18; in Mitochondrion
9. 3-Hydroxy-3-methylglutaryl-CoA => Acetyl-CoA; catalysed by Hydroxymethylglutaryl-CoA lyase, mitochondrial (Hmgcl); EC 4.1.3.4; in Mitochondrion
10. 2 Acetyl-CoA => Acetoacetyl-CoA + Coenzyme A; catalysed by Acetyl-CoA acetyltransferase, mitochondrial (Acat1); EC 2.3.1.9; in Mitochondrion
11. Acetoacetyl-CoA + Water + Acetyl-CoA => Coenzyme A + 3-Hydroxy-3-methylglutaryl-CoA; catalysed by Hydroxymethylglutaryl-CoA synthase, mitochondrial (Hmgcs2); EC 2.3.3.10; in Mitochondrion
12. 3-Hydroxy-3-methylglutaryl-CoA => Acetoacetic acid; catalysed by Hydroxymethylglutaryl-CoA lyase, mitochondrial (Hmgcl); EC 4.1.3.4; in Mitochondrial Matrix
13. Adenosine triphosphate + Propionyl-CoA + Hydrogen carbonate => S-Methylmalonyl-CoA + Adenosine diphosphate + Phosphate; catalysed by Propionyl-CoA carboxylase alpha chain, mitochondrial (Pcca), Propionyl-CoA carboxylase beta chain, mitochondrial (Pccb); EC 6.4.1.3; in Mitochondrion
14. S-Methylmalonyl-CoA => R-Methylmalonyl-CoA; catalysed by Methylmalonyl CoA epimerase (Mcee); EC 5.1.99.1; in Mitochondrion
15. R-Methylmalonyl-CoA => Succinyl-CoA; catalysed by Methylmalonyl-CoA mutase, mitochondrial (Mut); EC 5.4.99.2; in Mitochondrion
16. Succinyl-CoA + Acetoacetic acid => Acetoacetyl-CoA + Succinic acid; catalysed by Succinyl-CoA:3-ketoacid coenzyme A transferase 1, mitochondrial (Oxct1); EC 2.8.3.5; in Mitochondrion
17. Water + (S)-Methylmalonic acid semialdehyde + Oxygen => Methylmalonic acid + Hydrogen peroxide; catalysed by Aldehyde oxidase 1 (Aox1); in Mitochondrion
18. Methylmalonic acid => R-Methylmalonyl-CoA; in Mitochondrion
19. NAD + Water + (S)-Methylmalonic acid semialdehyde => Methylmalonic acid + NADH; catalysed by Aldehyde dehydrogenase, mitochondrial (Aldh2); EC 1.2.1.3; in Mitochondrion
20. 3-Methyl-2-oxovaleric acid + Thiamine pyrophosphate => Carbon dioxide + 2-Methyl-1-hydroxypropyl-ThPP; catalysed by 2-oxoisovalerate dehydrogenase (Bckdha, Bckdhb); EC 1.2.4.4; in Mitochondrion
21. 2-Methyl-1-hydroxypropyl-ThPP => S-(2-Methylpropionyl)-dihydrolipoamide-E; catalysed by 2-oxoisovalerate dehydrogenase subunit alpha, mitochondrial (Bckdha), 2-oxoisovalerate dehydrogenase subunit beta, mitochondrial (Bckdhb); EC 1.2.4.4; in Mitochondrial Matrix
22. Coenzyme A + S-(2-Methylpropionyl)-dihydrolipoamide-E => Isobutyryl-CoA + Dihydrolipoamide; catalysed by Dihydrolipoyllysine-residue acetyltransferase component of pyruvate dehydrogenase complex, mitochondrial (Dlat); EC 2.3.1.168; in Mitochondrion
23. Dihydrolipoamide [Mitochondrion] + NAD [Mitochondrion] => Lipoamide [Mitochondrion] + NADH [Mitochondrial Matrix] + Hydrogen Ion [Mitochondrion]; catalysed by Dihydrolipoyl dehydrogenase E3 (Dld) in Mitochondrial Matrix; EC 1.8.1.4
24. Lipoamide + 2-Methyl-1-hydroxypropyl-ThPP => Thiamine pyrophosphate + S-(2-Methylbutanoyl)-dihydrolipoamide; catalysed by 2-oxoisovalerate dehydrogenase subunit alpha, mitochondrial (Bckdha), 2-oxoisovalerate dehydrogenase subunit beta, mitochondrial (Bckdhb); EC 1.2.4.4; in Cytosol
25. Ketoleucine + Thiamine pyrophosphate => Carbon dioxide + 3-Methyl-1-hydroxybutyl-ThPP; catalysed by 2-oxoisovalerate dehydrogenase (Bckdha, Bckdhb); EC 1.2.4.4; in Mitochondrion
26. 3-Methyl-1-hydroxybutyl-ThPP + Lipoamide => S-(3-Methylbutanoyl)-dihydrolipoamide-E; catalysed by 2-oxoisovalerate dehydrogenase subunit alpha, mitochondrial (Bckdha), 2-oxoisovalerate dehydrogenase subunit beta, mitochondrial (Bckdhb); EC 1.2.4.4; in Mitochondrial Matrix
27. S-(3-Methylbutanoyl)-dihydrolipoamide-E + Coenzyme A => Isovaleryl-CoA + Dihydrolipoamide; catalysed by Dihydrolipoyllysine-residue acetyltransferase component of pyruvate dehydrogenase complex, mitochondrial (Dlat); EC 2.3.1.168; in Mitochondrion
28. electron-transfer flavoprotein + Isovaleryl-CoA => Reduced electron-transfer flavoprotein + 3-Methylcrotonyl-CoA; catalysed by Isovaleryl-CoA dehydrogenase, mitochondrial (Ivd); EC 1.3.8.4; in Mitochondrion
29. electron-transfer flavoprotein + Isovaleryl-CoA <=> Reduced electron-transfer flavoprotein + 3-Methylcrotonyl-CoA; catalysed by Medium-chain specific acyl-CoA dehydrogenase, mitochondrial (Acadm); EC 1.3.8.7; in Mitochondrion
30. 3-Methyl-1-hydroxybutyl-ThPP + 2-Methyl-1-hydroxypropyl-ThPP => Thiamine pyrophosphate; catalysed by 2-oxoisovalerate dehydrogenase subunit beta, mitochondrial (Bckdhb), 2-oxoisovalerate dehydrogenase subunit alpha, mitochondrial (Bckdha); EC 1.2.4.4; in Mitochondrial Matrix
31. α-Ketoisovaleric acid + Thiamine pyrophosphate => Carbon dioxide + 2-Methyl-1-hydroxypropyl-ThPP; catalysed by 2-oxoisovalerate dehydrogenase (Bckdha, Bckdhb); EC 1.2.4.4; in Cytosol
32. Coenzyme A + S-(2-Methylbutanoyl)-dihydrolipoamide => 2-Methylbutyryl-CoA + Dihydrolipoamide; catalysed by Dihydrolipoyllysine-residue acetyltransferase component of pyruvate dehydrogenase complex, mitochondrial (Dlat); EC 2.3.1.168; in Mitochondrion
33. 2-Methylbutyryl-CoA + electron-transfer flavoprotein <=> Tiglyl-CoA + Reduced electron-transfer flavoprotein; catalysed by Medium-chain specific acyl-CoA dehydrogenase, mitochondrial (Acadm); EC 1.3.8.7; in Mitochondrion
34. Water + Tiglyl-CoA => 2-Methyl-3-hydroxybutyryl-CoA; catalysed by Enoyl-CoA hydratase, mitochondrial (Echs1); EC 4.2.1.17; in Mitochondrion
35. NAD + 2-Methyl-3-hydroxybutyryl-CoA <=> 2-Methylacetoacetyl-CoA + NADH; catalysed by 3-hydroxyacyl-CoA dehydrogenase type-2 (Hsd17b10); in Mitochondrion
36. Coenzyme A + 2-Methylacetoacetyl-CoA => Propionyl-CoA + Acetyl-CoA; catalysed by 3-ketoacyl-CoA thiolase, mitochondrial (Acaa2); EC 2.3.1.16; in Mitochondrion
37. 2-Methylbutyryl-CoA + electron-transfer flavoprotein => Tiglyl-CoA + Reduced electron-transfer flavoprotein; catalysed by Short-chain specific acyl-CoA dehydrogenase, mitochondrial (Acads), Short/branched chain specific acyl-CoA dehydrogenase, mitochondrial (Acadsb); EC 1.3.8.1; in Mitochondrion
38. Lipoamide => S-(2-Methylpropionyl)-dihydrolipoamide-E; catalysed by 2-oxoisovalerate dehydrogenase subunit alpha, mitochondrial (Bckdha), 2-oxoisovalerate dehydrogenase subunit beta, mitochondrial (Bckdhb); EC 1.2.4.4; in Mitochondrial Matrix
39. Isobutyryl-CoA + electron-transfer flavoprotein => Reduced electron-transfer flavoprotein + Methacrylyl-CoA; catalysed by Short/branched chain specific acyl-CoA dehydrogenase, mitochondrial (Acadsb), Short-chain specific acyl-CoA dehydrogenase, mitochondrial (Acads); EC 1.3.8.1; in Mitochondrion
40. Water + Methacrylyl-CoA => (S)-3-Hydroxyisobutyryl-CoA; catalysed by Enoyl-CoA hydratase, mitochondrial (Echs1); EC 4.2.1.17; in Mitochondrion
41. Water + (S)-3-Hydroxyisobutyryl-CoA => Coenzyme A + (S)-3-Hydroxyisobutyric acid; catalysed by 3-hydroxyisobutyryl-CoA hydrolase, mitochondrial (Hibch); EC 3.1.2.4; in Mitochondrion
42. NAD + (S)-3-Hydroxyisobutyric acid => (S)-Methylmalonic acid semialdehyde + Hydrogen Ion + NADH; catalysed by 3-hydroxyisobutyrate dehydrogenase, mitochondrial (Hibadh), Enoyl-CoA hydratase, mitochondrial (Echs1); EC 1.1.1.31; in Mitochondrion
43. Isobutyryl-CoA + electron-transfer flavoprotein <=> Reduced electron-transfer flavoprotein + Methacrylyl-CoA; catalysed by Medium-chain specific acyl-CoA dehydrogenase, mitochondrial (Acadm); EC 1.3.8.7; in Mitochondrion

## Linked pathways
Pyrimidine Metabolism (SMP0000046) via (S)-beta-Aminoisobutyric acid; Citric Acid Cycle (SMP0000057) via Acetyl-CoA, Succinyl-CoA; Propanoate Metabolism (SMP0000016) via Propionyl-CoA

## Proteins
Medium-chain specific acyl-CoA dehydrogenase, mitochondrial (Acadm, P08503); Acetyl-CoA acetyltransferase, mitochondrial (Acat1, P17764); Short-chain specific acyl-CoA dehydrogenase, mitochondrial (Acads, P15651); Short/branched chain specific acyl-CoA dehydrogenase, mitochondrial (Acadsb, P70584); 2-oxoisovalerate dehydrogenase subunit beta, mitochondrial (Bckdhb, P35738); 2-oxoisovalerate dehydrogenase subunit alpha, mitochondrial (Bckdha, P11960); Enoyl-CoA hydratase, mitochondrial (Echs1, P14604); Branched-chain-amino-acid aminotransferase, cytosolic (Bcat1, P54690); Isovaleryl-CoA dehydrogenase, mitochondrial (Ivd, P12007); Methylcrotonoyl-CoA carboxylase subunit alpha, mitochondrial (Mccc1, Q5I0C3); Methylcrotonoyl-CoA carboxylase beta chain, mitochondrial (Mccc2, Q5XIT9); 3-ketoacyl-CoA thiolase, mitochondrial (Acaa2, P13437); 3-hydroxyisobutyryl-CoA hydrolase, mitochondrial (Hibch, Q5XIE6); 3-hydroxyisobutyrate dehydrogenase, mitochondrial (Hibadh, A1L107); Methylmalonate-semialdehyde dehydrogenase [acylating], mitochondrial (Aldh6a1, Q02253); Aldehyde dehydrogenase, mitochondrial (Aldh2, Q91ZD7); 3-hydroxyacyl-CoA dehydrogenase type-2 (Hsd17b10, Q9QYD4); Dihydrolipoyllysine-residue acetyltransferase component of pyruvate dehydrogenase complex, mitochondrial (Dlat, Q3B7V7); 4-aminobutyrate aminotransferase, mitochondrial (Abat, P50554); Dihydrolipoyl dehydrogenase, mitochondrial (Dld, Q6P6R2); Methylmalonyl CoA epimerase (Mcee, D4A197); Hydroxymethylglutaryl-CoA lyase, mitochondrial (Hmgcl, P97519); Propionyl-CoA carboxylase alpha chain, mitochondrial (Pcca, P14882); Propionyl-CoA carboxylase beta chain, mitochondrial (Pccb, P07633); Methylmalonyl CoA mutase (Mut, D3ZKG1); Aldehyde oxidase 1 (Aox1, Q9R240); Methylglutaconyl-CoA hydratase, mitochondrial (Auh, F1LU71); Hydroxymethylglutaryl-CoA synthase, mitochondrial (Hmgcs2, P22791); Succinyl-CoA:3-ketoacid coenzyme A transferase 1, mitochondrial (Oxct1, B2GV06)

## Metabolites
(S)-3-Hydroxyisobutyric acid; (S)-3-Hydroxyisobutyryl-CoA; (S)-Methylmalonic acid semialdehyde; (S)-beta-Aminoisobutyric acid; 2-Methyl-1-hydroxypropyl-ThPP; 2-Methyl-3-hydroxybutyryl-CoA; 2-Methylacetoacetyl-CoA; 2-Methylbutyryl-CoA; 3-Hydroxy-3-methylglutaryl-CoA; 3-Hydroxyisovaleryl-CoA; 3-Methyl-1-hydroxybutyl-ThPP; 3-Methyl-2-oxovaleric acid; 3-Methylcrotonyl-CoA; 3-Methylglutaconyl-CoA; Acetoacetic acid; Acetoacetyl-CoA; Acetyl-CoA; Adenosine diphosphate; Adenosine triphosphate; Carbon dioxide; Coenzyme A; Dihydrolipoamide; Hydrogen Ion; Hydrogen carbonate; Hydrogen peroxide; Isobutyryl-CoA; Isovaleryl-CoA; Ketoleucine; L-Glutamic acid; L-Isoleucine; L-Leucine; L-Valine; Lipoamide; Methacrylyl-CoA; Methylmalonic acid; NAD; NADH; Oxoglutaric acid; Oxygen; Phosphate; Propionyl-CoA; R-Methylmalonyl-CoA; Reduced electron-transfer flavoprotein; S-(2-Methylbutanoyl)-dihydrolipoamide; S-(2-Methylpropionyl)-dihydrolipoamide-E; S-(3-Methylbutanoyl)-dihydrolipoamide-E; S-Methylmalonyl-CoA; Succinic acid; Succinyl-CoA; Thiamine pyrophosphate; Tiglyl-CoA; Water; electron-transfer flavoprotein; α-Ketoisovaleric acid

## References
PMID 3385530, PMID 15057822, PMID 1390893, PMID 7841205, PMID 2822716, PMID 16396499, PMID 22673903, PMID 15489334, PMID 9425122, PMID 8530459

Pathway: Isovaleric Aciduria (SMP0120723, PW121982)